Bacteroides thetaiotaomicron VPI-BT8702
=======================================

Carbohydrate-active enzymes of this genome, by CAZy family (locus or protein name [GenBank protein]).
Taxonomy ID: 818
Lineage: cellular organisms; Bacteria; Pseudomonadati; FCB group; Bacteroidota/Chlorobiota group; Bacteroidota; Bacteroidia; Bacteroidales; Bacteroidaceae; Bacteroides
Glycoside Hydrolases (GH) in 294 proteins; GlycosylTransferases (GT) in 109 proteins; Polysaccharide Lyases (PL) in 23 proteins; Carbohydrate Esterases (CE) in 24 proteins; Carbohydrate-Binding Modules (CBM) in 46 proteins

GH2
  KQP72_24615 [UYU76205.1]
  KQP72_21220 [UYU75560.1]
  KQP72_08165 [UYU78028.1]
  KQP72_02705 [UYU77006.1]
  KQP72_23620 [UYU76019.1]
  KQP72_03385 [UYU77131.1]
  KQP72_11525 [UYU78655.1]
  KQP72_24390 [UYU76161.1]
  KQP72_21615 [UYU75633.1]
  KQP72_22775 [UYU75859.1]
  KQP72_18665 [UYU75085.1]
  KQP72_00605 [UYU76617.1]
  KQP72_25190 [UYU76310.1]
  KQP72_20270 [UYU75381.1]
  KQP72_14275 [UYU74251.1]
  KQP72_14415 [UYU74278.1]
  KQP72_14690 [UYU74332.1]
  KQP72_25435 [UYU76358.1]
  KQP72_25195 [UYU76311.1]
  KQP72_11485 [UYU78647.1]
  KQP72_16455 [UYU74668.1]
  KQP72_19535 [UYU75250.1]
  KQP72_16470 [UYU74671.1]
  KQP72_08205 [UYU78035.1]
  KQP72_11530 [UYU78656.1]
  KQP72_05205 [UYU77474.1]
  KQP72_20655 [UYU75454.1]
  KQP72_14245 [UYU74246.1]
GH2+CBM32
  KQP72_07935 [UYU77983.1]
  KQP72_23965 [UYU76086.1]
  KQP72_18790 [UYU75110.1]
GH3
  KQP72_07750 (BglX) [UYU77947.1]
  KQP72_19375 [UYU79214.1]
  KQP72_06580 (BglX) [UYU77725.1]
  KQP72_23975 [UYU76088.1]
  KQP72_08215 [UYU78037.1]
  KQP72_22900 [UYU75883.1]
  KQP72_21470 (BglX) [UYU75606.1]
  KQP72_07900 [UYU77976.1]
  KQP72_08225 [UYU78039.1]
  KQP72_25305 [UYU76333.1]
  KQP72_23200 [UYU75940.1]
GH13
  KQP72_10205 [UYU78409.1]
  KQP72_19500 [UYU75243.1]
  KQP72_19505 (PulA) [UYU75244.1]
  KQP72_02595 (PulA) [UYU76984.1]
  KQP72_10195 [UYU78407.1]
  KQP72_22145 [UYU75737.1]
GH13+CBM58+GH13
  KQP72_22115 [UYU75731.1]
GH16
  KQP72_07545 [UYU77907.1]
  KQP72_24125 [UYU76116.1]
  KQP72_07755 [UYU77948.1]
GH16+GH43
  KQP72_22045 [UYU75717.1]
GH18
  KQP72_17425 [UYU74853.1]
  KQP72_13010 [UYU78924.1]
  KQP72_02675 [UYU77000.1]
  KQP72_22390 [UYU75784.1]
  KQP72_24120 [UYU76115.1]
  KQP72_13015 [UYU78925.1]
  KQP72_17455 [UYU74858.1]
  KQP72_17405 [UYU74849.1]
  KQP72_14200 [UYU74238.1]
  KQP72_00615 [UYU76619.1]
  KQP72_18490 [UYU75052.1]
  KQP72_23000 [UYU75902.1]
  KQP72_19400 [UYU75226.1]
GH20
  KQP72_16465 [UYU74670.1]
  KQP72_19550 [UYU75253.1]
  KQP72_16445 [UYU74667.1]
  KQP72_24610 [UYU76204.1]
  KQP72_17915 [UYU74944.1]
  KQP72_16460 [UYU74669.1]
  KQP72_21610 [UYU75632.1]
  KQP72_12345 [UYU78809.1]
  KQP72_02730 [UYU77010.1]
  KQP72_17390 [UYU74846.1]
  KQP72_05585 [UYU77545.1]
  KQP72_13370 [UYU78993.1]
  KQP72_02700 [UYU77005.1]
  KQP72_05315 [UYU77493.1]
GH23
  KQP72_09795 [UYU79159.1]
  KQP72_20930 [UYU75508.1]
GH23+CBM50
  KQP72_18550 [UYU75064.1]
GH25
  KQP72_08950 [UYU78176.1]
GH27
  KQP72_22885 [UYU75880.1]
  KQP72_19625 [UYU75268.1]
GH27+CBM35
  KQP72_07315 [UYU77863.1]
  KQP72_14285 [UYU74252.1]
GH28
  KQP72_12750 [UYU78880.1]
  KQP72_14255 [UYU79188.1]
  KQP72_14225 [UYU74242.1]
  KQP72_14445 [UYU74284.1]
  KQP72_19035 [UYU75159.1]
  KQP72_14235 [UYU74244.1]
  KQP72_14265 [UYU74249.1]
  KQP72_17535 [UYU74873.1]
  KQP72_13575 [UYU79034.1]
GH29
  KQP72_02710 [UYU79104.1]
  KQP72_04035 [UYU77254.1]
  KQP72_19380 [UYU75222.1]
  KQP72_18330 [UYU79210.1]
  KQP72_23970 [UYU76087.1]
  KQP72_00600 [UYU76616.1]
  KQP72_21950 [UYU75698.1]
  KQP72_08505 [UYU78091.1]
  KQP72_22605 [UYU75826.1]
GH30
  KQP72_25295 [UYU76331.1]
  KQP72_12505 [UYU78834.1]
  KQP72_23030 [UYU75908.1]
GH31
  KQP72_21920 [UYU75692.1]
  KQP72_09120 [UYU78209.1]
  KQP72_25235 [UYU76319.1]
  KQP72_02070 [UYU76885.1]
  KQP72_22810 [UYU75865.1]
  KQP72_22805 [UYU75864.1]
GH31+CBM32
  KQP72_24570 [UYU76196.1]
GH32
  KQP72_22825 [UYU75868.1]
  KQP72_08125 [UYU79145.1]
  KQP72_08150 [UYU78025.1]
  KQP72_08120 [UYU78020.1]
GH35
  KQP72_14305 [UYU74256.1]
GH35+CBM32
  KQP72_08865 [UYU78159.1]
  KQP72_21900 [UYU75688.1]
GH36
  KQP72_23985 [UYU76090.1]
  KQP72_22600 [UYU75825.1]
  KQP72_24475 [UYU76177.1]
  KQP72_25860 [UYU76441.1]
  KQP72_24485 [UYU76179.1]
GH38
  KQP72_22895 [UYU75882.1]
  KQP72_18780 [UYU75108.1]
  KQP72_22500 [UYU75805.1]
GH43
  KQP72_23395 [UYU75975.1]
  KQP72_08740 [UYU78134.1]
  KQP72_24360 [UYU76155.1]
  KQP72_17520 [UYU74870.1]
  KQP72_09250 [UYU78235.1]
  KQP72_21995 [UYU75707.1]
  KQP72_21905 [UYU75689.1]
  KQP72_23740 [UYU76043.1]
  KQP72_21230 [UYU75562.1]
  KQP72_26150 [UYU76496.1]
  KQP72_09205 [UYU78226.1]
  KQP72_06585 [UYU77726.1]
  KQP72_08745 [UYU78135.1]
  KQP72_23730 [UYU76041.1]
  KQP72_14050 [UYU74208.1]
  KQP72_21240 [UYU79225.1]
  KQP72_22050 [UYU75718.1]
  KQP72_22765 [UYU75857.1]
  KQP72_09240 [UYU78233.1]
  KQP72_23755 [UYU76046.1]
GH43+CBM91
  KQP72_21940 [UYU75696.1]
  KQP72_09985 [UYU78369.1]
  KQP72_23980 [UYU76089.1]
  KQP72_18895 [UYU75131.1]
  KQP72_14435 [UYU74282.1]
GH43+CBM91+GH43
  KQP72_21910 [UYU75690.1]
GH43+CBMnc
  KQP72_21935 [UYU75695.1]
GH43+GH106
  KQP72_23670 [UYU76029.1]
GH43+GH42
  KQP72_14250 [UYU74247.1]
GH51
  KQP72_09165 [UYU78218.1]
  KQP72_21915 [UYU75691.1]
  KQP72_09245 [UYU78234.1]
  KQP72_22755 [UYU75855.1]
GH53
  KQP72_20265 [UYU75380.1]
GH57
  KQP72_05745 [UYU77577.1]
GH66
  KQP72_22800 [UYU75863.1]
GH73+CBM50+CBM50
  KQP72_15825 [UYU74549.1]
GH76
  KQP72_25210 [UYU76314.1]
  KQP72_25240 [UYU76320.1]
  KQP72_22540 [UYU75813.1]
  KQP72_21265 [UYU75567.1]
  KQP72_22585 [UYU75822.1]
  KQP72_00210 [UYU76543.1]
  KQP72_06640 [UYU77736.1]
  KQP72_21280 [UYU75570.1]
  KQP72_23445 [UYU75985.1]
GH78
  KQP72_13560 [UYU79031.1]
  KQP72_07670 [UYU77932.1]
  KQP72_07675 [UYU77933.1]
  KQP72_17530 [UYU74872.1]
  KQP72_18800 [UYU75112.1]
  KQP72_11570 [UYU78664.1]
GH78+GH33
  KQP72_17565 [UYU74879.1]
GH84
  KQP72_05310 [UYU77492.1]
GH88
  KQP72_25475 [UYU76366.1]
  KQP72_12470 [UYU78828.1]
  KQP72_20375 [UYU75399.1]
  KQP72_09980 [UYU78368.1]
  KQP72_23665 [UYU76028.1]
GH89
  KQP72_16355 [UYU74651.1]
  KQP72_05480 [UYU77525.1]
  KQP72_21575 [UYU75625.1]
GH92
  KQP72_08170 [UYU79146.1]
  KQP72_18510 [UYU75056.1]
  KQP72_22550 [UYU75815.1]
  KQP72_18365 [UYU75028.1]
  KQP72_18880 [UYU75128.1]
  KQP72_14055 [UYU74209.1]
  KQP72_22925 [UYU75888.1]
  KQP72_25205 [UYU76313.1]
  KQP72_23450 [UYU75986.1]
  KQP72_21295 [UYU75573.1]
  KQP72_07730 [UYU77943.1]
  KQP72_22495 [UYU75804.1]
  KQP72_18885 [UYU75129.1]
  KQP72_18525 [UYU75059.1]
  KQP72_18360 [UYU75027.1]
  KQP72_17485 [UYU74864.1]
  KQP72_18785 [UYU75109.1]
  KQP72_06610 [UYU77731.1]
  KQP72_04075 [UYU77262.1]
  KQP72_17875 [UYU74936.1]
  KQP72_18375 [UYU75030.1]
  KQP72_14085 [UYU74215.1]
  KQP72_18505 [UYU75055.1]
  KQP72_21310 [UYU75575.1]
  KQP72_24470 [UYU76176.1]
GH95
  KQP72_17580 [UYU79204.1]
  KQP72_24495 [UYU76181.1]
  KQP72_08210 [UYU78036.1]
  KQP72_24585 [UYU76199.1]
  KQP72_19545 [UYU75252.1]
GH97
  KQP72_24540 [UYU76190.1]
  KQP72_06455 [UYU77701.1]
  KQP72_10045 [UYU78381.1]
  KQP72_06575 [UYU77724.1]
  KQP72_20620 [UYU75447.1]
  KQP72_21930 [UYU75694.1]
  KQP72_22140 [UYU75736.1]
  KQP72_21945 [UYU75697.1]
  KQP72_25200 [UYU76312.1]
  KQP72_23025 [UYU75907.1]
GH99
  KQP72_17895 [UYU74940.1]
GH105
  KQP72_18960 [UYU75144.1]
  KQP72_17575 [UYU74881.1]
  KQP72_14385 [UYU74272.1]
  KQP72_23625 [UYU76020.1]
  KQP72_22060 [UYU75720.1]
  KQP72_14375 [UYU74270.1]
GH105+PL33
  KQP72_23360 [UYU75968.1]
GH106
  KQP72_11500 [UYU78650.1]
  KQP72_13570 [UYU79033.1]
  KQP72_14220 [UYU74241.1]
GH109
  KQP72_14745 [UYU74343.1]
  KQP72_14700 [UYU74334.1]
GH110
  KQP72_24525 [UYU76187.1]
  KQP72_14740 [UYU74342.1]
GH115
  KQP72_21225 [UYU75561.1]
  KQP72_23400 [UYU75976.1]
GH116
  KQP72_23690 [UYU76033.1]
GH123
  KQP72_04830 [UYU77405.1]
GH125
  KQP72_22535 [UYU75812.1]
  KQP72_21300 [UYU79226.1]
GH127
  KQP72_11580 [UYU78666.1]
  KQP72_21990 [UYU75706.1]
GH130
  KQP72_18890 [UYU75130.1]
  KQP72_17480 [UYU74863.1]
  KQP72_22530 [UYU75811.1]
GH133
  KQP72_05755 [UYU77579.1]
GH137
  KQP72_13565 [UYU79032.1]
GH137+GH2+CBM57+CBM97
  KQP72_11545 [UYU78659.1]
GH138
  KQP72_11550 [UYU78660.1]
GH139
  KQP72_11490 [UYU78648.1]
GH140
  KQP72_17570 [UYU74880.1]
GH141
  KQP72_11575 [UYU78665.1]
  KQP72_09115 [UYU78208.1]
GH143+GH142
  KQP72_17525 [UYU74871.1]
GH144
  KQP72_21465 [UYU75605.1]
GH146
  KQP72_23675 [UYU76030.1]
  KQP72_10020 [UYU78376.1]
  KQP72_09170 [UYU78219.1]
GH147
  KQP72_20245 (fragment) [UYU75376.1]
GH154
  KQP72_22005 [UYU75709.1]
  KQP72_23650 [UYU76025.1]
  KQP72_23135 [UYU75928.1]
GH159
  KQP72_23725 [UYU76040.1]
GH163
  KQP72_17470 [UYU74861.1]
GH171
  KQP72_00875 [UYU76670.1]
GH182
  KQP72_01120 [UYU76718.1]
  KQP72_23735 [UYU76042.1]
GH195+GH43
  KQP72_08230 [UYU78040.1]
GHnc
  KQP72_08185 [UYU78031.1]
GT1
  KQP72_09610 [UYU78299.1]
GT2
  KQP72_22095 [UYU75727.1]
  KQP72_23900 [UYU76073.1]
  KQP72_17030 [UYU74776.1]
  KQP72_02355 [UYU76938.1]
  KQP72_01750 [UYU76829.1]
  KQP72_01430 [UYU76773.1]
  KQP72_19710 [UYU75285.1]
  KQP72_23455 [UYU75987.1]
  KQP72_20700 [UYU75462.1]
  KQP72_16505 [UYU74678.1]
  KQP72_25750 [UYU76419.1]
  KQP72_25675 [UYU76405.1]
  KQP72_17025 [UYU74775.1]
  KQP72_16980 [UYU74766.1]
  KQP72_01435 [UYU76774.1]
  KQP72_25635 [UYU76397.1]
  KQP72_05890 [UYU77606.1]
  KQP72_16945 [UYU74759.1]
  KQP72_25655 [UYU76401.1]
  KQP72_23815 [UYU76057.1]
  KQP72_05850 [UYU77598.1]
  KQP72_01760 [UYU76831.1]
  KQP72_23860 [UYU76065.1]
  KQP72_25660 [UYU76402.1]
  KQP72_21750 [UYU75659.1]
  KQP72_00760 [UYU76647.1]
  KQP72_16955 [UYU74761.1]
  KQP72_09525 [UYU78282.1]
  KQP72_25710 [UYU76411.1]
  KQP72_19730 [UYU75289.1]
  KQP72_19705 [UYU75284.1]
GT2+GTnc
  KQP72_25630 [UYU76396.1]
GT3
  KQP72_12960 [UYU78914.1]
GT4
  KQP72_05750 [UYU77578.1]
  KQP72_19690 [UYU75281.1]
  KQP72_01735 [UYU76826.1]
  KQP72_23920 [UYU76077.1]
  KQP72_05960 [UYU77619.1]
  KQP72_23535 [UYU76003.1]
  KQP72_25650 [UYU76400.1]
  KQP72_01580 [UYU76797.1]
  KQP72_05845 [UYU77597.1]
  KQP72_01625 [UYU76804.1]
  KQP72_16510 (fragment) [UYU74679.1]
  KQP72_05930 [UYU77614.1]
  KQP72_16540 [UYU74685.1]
  KQP72_16530 [UYU74683.1]
  KQP72_12180 [UYU78777.1]
  KQP72_23525 [UYU76001.1]
  KQP72_23460 [UYU75988.1]
  KQP72_00775 [UYU76650.1]
  KQP72_12190 [UYU78779.1]
  KQP72_05965 [UYU77620.1]
  KQP72_16960 [UYU74762.1]
  KQP72_19680 [UYU75279.1]
  KQP72_16515 [UYU74680.1]
  KQP72_01635 [UYU76806.1]
  KQP72_16500 [UYU74677.1]
  KQP72_25640 [UYU76398.1]
  KQP72_25515 [UYU76373.1]
  KQP72_00290 [UYU76558.1]
  KQP72_19720 [UYU75287.1]
  KQP72_25540 [UYU76378.1]
  KQP72_09570 (fragment) [UYU78291.1]
  KQP72_01745 [UYU76828.1]
  KQP72_01640 [UYU76807.1]
  KQP72_25645 [UYU76399.1]
  KQP72_23910 [UYU76075.1]
  KQP72_23855 [UYU76064.1]
  KQP72_02340 [UYU76935.1]
  KQP72_01620 [UYU76803.1]
GT5
  KQP72_05735 (fragment) [UYU77575.1]
GT8
  KQP72_23875 [UYU76068.1]
GT14
  KQP72_23885 [UYU76070.1]
  KQP72_25700 [UYU76410.1]
  KQP72_23890 [UYU76071.1]
GT19
  KQP72_18575 (LpxB) [UYU75069.1]
GT28
  KQP72_26060 (MurG) [UYU76480.1]
GT30
  KQP72_04850 [UYU77409.1]
GT32
  KQP72_22510 [UYU75807.1]
  KQP72_22505 [UYU75806.1]
  KQP72_19695 [UYU75282.1]
  KQP72_23880 [UYU76069.1]
GT35
  KQP72_12965 [UYU78915.1]
  KQP72_01190 (GlgP) [UYU76732.1]
GT51
  KQP72_07800 [UYU77957.1]
  KQP72_03315 [UYU77119.1]
  KQP72_09900 (PbpC) [UYU78354.1]
  KQP72_16870 (MtgA) [UYU74745.1]
GT101
  KQP72_16965 [UYU74763.1]
GT119
  KQP72_22700 (RodA) [UYU75845.1]
  KQP72_26065 [UYU76481.1]
GT121
  KQP72_21365 [UYU75585.1]
  KQP72_21325 [UYU75578.1]
  KQP72_23485 [UYU75993.1]
GT122
  KQP72_01440 [UYU79096.1]
  KQP72_01730 [UYU76825.1]
GT129
  KQP72_19700 [UYU75283.1]
  KQP72_23905 [UYU76074.1]
GTnc
  KQP72_16985 [UYU74767.1]
  KQP72_00305 [UYU76561.1]
  KQP72_25615 [UYU76393.1]
  KQP72_23915 [UYU76076.1]
  KQP72_01445 [UYU76775.1]
  KQP72_15505 [UYU74486.1]
  KQP72_12265 [UYU78794.1]
  KQP72_01740 [UYU76827.1]
PL1
  KQP72_19015 [UYU75155.1]
  KQP72_19000 [UYU75152.1]
  KQP72_17510 [UYU74868.1]
  KQP72_11475 [UYU78646.1]
  KQP72_18995 [UYU75151.1]
PL8
  KQP72_25355 [UYU76343.1]
  KQP72_25485 [UYU76367.1]
PL9
  KQP72_14425 [UYU74280.1]
  KQP72_14355 [UYU74266.1]
PL10
  KQP72_04330 (PelA) [UYU77311.1]
PL11
  KQP72_14270 [UYU74250.1]
  KQP72_14380 [UYU74271.1]
PL12
  KQP72_20380 [UYU75400.1]
  KQP72_20355 [UYU75395.1]
PL13
  KQP72_20230 [UYU75373.1]
PL15
  KQP72_20405 [UYU75405.1]
PL26
  KQP72_14365 [UYU74268.1]
PL27
  KQP72_08735 [UYU78133.1]
PL29
  KQP72_25370 [UYU76346.1]
PL33
  KQP72_01030 [UYU76701.1]
PL40
  KQP72_10075 [UYU78385.1]
PL42
  KQP72_22055 [UYU75719.1]
CE2
  KQP72_16390 [UYU74657.1]
CE4
  KQP72_24960 [UYU76267.1]
CE7
  KQP72_07665 [UYU77931.1]
CE8
  KQP72_18965 [UYU75145.1]
CE9
  KQP72_06420 (NagA) [UYU77696.1]
  KQP72_21565 (NagA) [UYU75623.1]
  KQP72_06415 (NagA) [UYU77695.1]
CE11
  KQP72_14530 [UYU74301.1]
CE12
  KQP72_14240 [UYU74245.1]
CE12+CE12
  KQP72_14370 [UYU74269.1]
CE12+CE8
  KQP72_18970 [UYU75146.1]
CE19
  KQP72_17540 [UYU74874.1]
CE20
  KQP72_24575 [UYU76197.1]
  KQP72_08220 [UYU78038.1]
  KQP72_24480 [UYU76178.1]
  KQP72_24445 [UYU76171.1]
  KQP72_21605 [UYU75631.1]
  KQP72_11495 [UYU78649.1]
  KQP72_18875 [UYU75127.1]
  KQP72_16400 [UYU74659.1]
  KQP72_16450 [UYU79196.1]
CEnc
  KQP72_21660 [UYU75641.1]
  KQP72_14410 [UYU74277.1]
CBM6
  KQP72_10065 (fragment) [UYU79163.1]
CBM13+GH2
  KQP72_04030 [UYU79116.1]
CBM20+CBM20+GH77
  KQP72_00785 [UYU76652.1]
CBM32
  KQP72_10995 [UYU78555.1]
  KQP72_23175 [UYU75936.1]
  KQP72_23170 [UYU75935.1]
  KQP72_04045 [UYU77256.1]
  KQP72_23020 [UYU75906.1]
  KQP72_01060 (fragment) [UYU76707.1]
  KQP72_18615 [UYU75075.1]
CBM50
  KQP72_11250 [UYU78602.1]
  KQP72_18185 [UYU74994.1]
CBM50+CBM50+CBM50
  KQP72_13815 [UYU79081.1]
CBM62
  KQP72_06300 [UYU77680.1]
CBM67+GH78
  KQP72_13580 (fragment) [UYU79035.1]
CBM93+GH33
  KQP72_16440 [UYU74666.1]
CBMnc
  KQP72_05795 [UYU77587.1]
  KQP72_21355 [UYU75583.1]
  KQP72_14705 [UYU74335.1]
  KQP72_23770 [UYU76049.1]
  KQP72_08200 [UYU78034.1]
  KQP72_14855 [UYU74362.1]
  KQP72_14710 [UYU74336.1]
  KQP72_23480 [UYU75992.1]
  KQP72_06350 [UYU77688.1]
  KQP72_14845 [UYU74360.1]